Cell cycle organisation > DNA replication > preinitiation > helicase loading factor (CDC6)
Amborella trichopoda, MapMan bin assignment (PLAZA 5.0)

Identifier: 13.2.1.4
Parent bin: Cell cycle organisation > DNA replication > preinitiation

Genes assigned to this bin (1):
- ATR0618G109
